# Clcn6
Organism: Mus musculus (translated from human by orthology)
Identifier: A2A7F6

Regulation collected from pathway and interaction resources:
- E2f4 (Transcription factor E2F4) regulates transcription of Clcn6 [HTRIdb; PMID 17531812]
- Mitf (Microphthalmia-associated transcription factor) regulates transcription of Clcn6 [HOCOMOCO, PAZAR, DoRothEA confidence C; PMID 21258399]
- Myc (Myc proto-oncogene protein) induces transcription of Clcn6 [DoRothEA-A, HTRI, HTRIdb, RegNetwork, TRED, DoRothEA confidence A; PMID 12695333]